Metabolic network seed_Seed206672_1 of Bifidobacterium longum (strain NCC 2705): one group of reactions.

- L-Glutamate:ammonia ligase (ADP-forming) (rxn00187): ATP + NH4(+) + L-glutamate => ADP + H(+) + L-glutamine + phosphate [cytoplasm]. Genes: peg.1015 or peg.1233
- Undecaprenyl-diphospho-N-acetylmuramoyl-(N-acetylglucosamine)- (rxn03406): ATP + NH4(+) + undecaprenyldiphospho-N-acetyl-(N-acetylglucosaminyl)muramoyl-L-alanyl-D-glutamyl-L-lysyl-D-alanyl-D-alanine => ADP + undecaprenyldiphospho-N-acetyl-(N-acetylglucosaminyl)muramoyl-L-alanyl-D-glutaminyl-L-lysyl-D-alanyl-D-alanine + phosphate [cytoplasm]. Genes: peg.1015 or peg.1233
- (R)-Pantoate:beta-alanine ligase (AMP-forming) (rxn01791): ATP + beta-alanine + (R)-pantoate => diphosphate + AMP + H(+) + (R)-pantothenate [cytoplasm]
- 2-(Formamido)-N1-(5-phosphoribosyl)acetamidine cyclo-ligase (ADP-forming) (rxn02937): 5-amino-1-(5-phospho-beta-D-ribosyl)imidazole + ADP + H(+) + phosphate <=> 2-formamido-N(1)-(5-O-phospho-beta-D-ribosyl)acetamidine + ATP [cytoplasm]. Genes: peg.1060
- 10-Formyltetrahydrofolate:L-glutamate ligase (ADP-forming) (rxn01210): (6R)-10-formyltetrahydrofolate + ATP + 2 H(+) + L-glutamate => ADP + (6R)-10-Formyltetrahydropteroyldiglutamate + phosphate [cytoplasm]. Genes: peg.1284
- 7,8-dihydropteroate:L-glutamate ligase (ADP-forming) (rxn01603): ATP + 7,8-dihydropteroate + L-glutamate => ADP + H(+) + 7,8-dihydrofolate + phosphate [cytoplasm]. Genes: peg.1284
- Tetrahydrofolate:L-glutamate gamma-ligase (ADP-forming) (rxn00689): (6S)-5,6,7,8-tetrahydrofolate + ATP + 2 H(+) + L-glutamate => tetrahydrofolyl-poly(glutamic acid) macromolecule + ADP + phosphate [cytoplasm]. Genes: peg.1284
- ATP:lipoate adenylyltransferase (rxn07584): diphosphate + (R)-lipoyl-5'-AMP <=> ATP + (R)-lipoate + H(+) [cytoplasm]. Genes: peg.1155
- UDP-N-acetylmuramoyl-L-alanyl-D-glutamyl-meso-2,6-diaminoheptanedioate:D-alanyl-D-alanine ligase(ADP-forming) (rxn03164): D-alanyl-D-alanine + ATP + UDP-N-acetyl-alpha-D-muramoyl-L-alanyl-gamma-D-glutamyl-meso-2,6-diaminopimelate => ADP + UDP-N-acetylmuramoyl-L-alanyl-D-glutamyl-6-carboxy-L-lysyl-D-alanyl- D-alanine + phosphate [cytoplasm]. Genes: peg.1250
- UDP-N-acetylmuramate:L-alanine ligase (ADP-forming) (rxn02286): L-alanine + UDP-N-acetyl-alpha-D-muramate + ATP => ADP + H(+) + UDP-N-acetyl-alpha-D-muramoyl-L-alanine + phosphate [cytoplasm]. Genes: peg.1255
- Undecaprenyl-diphospho-N-acetylmuramoyl-(N-acetylglucosamine)- (rxn03409): ATP + di-trans,octa-cis-undecaprenyl diphospho-[N-acetyl-alpha-D-glucosaminyl-(1->4)]-N-acetyl-alpha-D-muramoyl-L-alanyl-D-glutamyl-meso-2,6-diaminopimeloyl-D-alanyl-D-alanine + NH4(+) => ADP + undecaprenyldiphospho-N-acetyl-(N-acetyl-D-glucosaminyl)muramoyl-L-alanyl-D-glutaminyl-meso-2,6-diaminopimeloyl-D-alanyl-D-alanine + phosphate [cytoplasm]. Genes: peg.1015 or peg.1233
- biotin-carboxyl-carrier-protein:carbon-dioxide ligase (ADP-forming) (rxn06672): hydrogencarbonate + ATP + Holo-[carboxylase] <=> ADP + Carboxybiotin-carboxyl-carrier protein + phosphate [cytoplasm]. Genes: peg.1456 and peg.1458
- 5-Formyltetrahydrofolate cyclo-ligase (ADP-forming) (rxn01653): (6S)-5-formyl-5,6,7,8-tetrahydrofolate + ATP => ADP + (6R)-5,10-methenyltetrahydrofolate + phosphate [cytoplasm]. Genes: peg.1477
- 5'-Phosphoribosylformylglycinamide:L-glutamine amido-ligase (ADP-forming) (rxn03084): N(2)-formyl-N(1)-(5-phospho-beta-D-ribosyl)glycinamide + ATP + L-glutamine + H2O => ADP + 2-formamido-N(1)-(5-O-phospho-beta-D-ribosyl)acetamidine + H(+) + L-glutamate + phosphate [cytoplasm]. Genes: peg.1046
- glycinamide ribonucleotide transformylase (rxn04783): N(1)-(5-phospho-beta-D-ribosyl)glycinamide + ATP + formate => N(2)-formyl-N(1)-(5-phospho-beta-D-ribosyl)glycinamide + ADP + H(+) + phosphate [cytoplasm]. Genes: peg.1044
- Xanthosine-5'-phosphate:L-glutamine amido-ligase (AMP-forming) (rxn00917): XMP + ATP + L-glutamine + H2O => GMP + diphosphate + AMP + 2 H(+) + L-glutamate [cytoplasm]. Genes: peg.903
- deamido-NAD+:ammonia ligase (AMP-forming) (rxn00138): deamido-NAD(+) + ATP + NH4(+) => diphosphate + NAD(+) + AMP + H(+) [cytoplasm]. Genes: peg.896
- (R)-4'-Phosphopantothenate:L-cysteine ligase (rxn09177): CTP + (R)-4'-phosphopantothenate + L-cysteine => CMP + diphosphate + H(+) + N-[(R)-4-phosphopantothenoyl]-L-cysteine [cytoplasm]
- 5-Phospho-D-ribosylamine:glycine ligase (ADP-forming) (rxn02895): 5-phospho-beta-D-ribosylamine + ATP + glycine => N(1)-(5-phospho-beta-D-ribosyl)glycinamide + ADP + H(+) + phosphate [cytoplasm]. Genes: peg.1061
- UTP:ammonia ligase (ADP-forming) (rxn00410): UTP + ATP + NH4(+) <=> CTP + ADP + 2 H(+) + phosphate [cytoplasm]. Genes: peg.818
- D-alanine:D-alanine ligase (ADP-forming) (rxn00851): 2 D-alanine + ATP => ADP + D-alanyl-D-alanine + H(+) + phosphate [cytoplasm]. Genes: peg.317
- biotin:CoA ligase (AMP-forming) (rxn00792): biotinyl-5'-AMP + diphosphate => ATP + biotin + H(+) [cytoplasm]. Genes: peg.1456
- UTP:L-glutamine amido-ligase (ADP-forming) (rxn00412): UTP + ATP + L-glutamine + H2O => CTP + ADP + 2 H(+) + L-glutamate + phosphate [cytoplasm]. Genes: peg.818
- Deamido-NAD+:L-glutamine amido-ligase (AMP-forming) (rxn00190): deamido-NAD(+) + ATP + L-glutamine + H2O => diphosphate + NAD(+) + AMP + H(+) + L-glutamate [cytoplasm]. Genes: peg.896
- Formate:tetrahydrofolate ligase (ADP-forming) (rxn00690): (6S)-5,6,7,8-tetrahydrofolate + ATP + formate <=> ADP + (6R)-10-formyltetrahydrofolate + phosphate [cytoplasm]. Genes: peg.442
- UDP-N-acetylmuramoyl-L-alanyl-D-glutamate:(L)-meso-2,6-diaminoheptanedioate gamma-ligase (ADP-forming) (rxn02011): ATP + UDP-N-acetyl-alpha-D-muramoyl-L-alanyl-D-glutamate + meso-2,6-diaminopimelate => ADP + UDP-N-acetyl-alpha-D-muramoyl-L-alanyl-gamma-D-glutamyl-meso-2,6-diaminopimelate + H(+) + phosphate [cytoplasm]. Genes: peg.1287
- L-Citrulline:L-aspartate ligase (AMP-forming) (rxn01434): diphosphate + AMP + Argininosuccinic acid <=> L-aspartate + ATP + L-citrulline [cytoplasm]. Genes: peg.997
- Undecaprenyl-diphospho-N-acetylmuramoyl-(N-acetylglucosamine)-L-alanyl-gamma-D-glutamyl-L-lysyl-D-alanyl-D-alanine:ammonia ligase (ADP-forming) (rxn03407): beta-D-GlcNAc-(1->4)-Mur2Ac(oyl-L-Ala-gamma-D-Glu-L-Lys-D-Ala-D-Ala)-di-trans,octa-cis-undecaprenyl diphosphate + ATP + NH4(+) => ADP + beta-D-GlcNAc-(1->4)-Mur2Ac(oyl-L-Ala-D-isoglutaminyl-L-Lys-D-Ala-D-Ala)-di-trans,octa-cis-undecaprenyl diphosphate + H(+) + phosphate [cytoplasm]. Genes: peg.1015 or peg.1233
- UDP-N-acetylmuramoyl-L-alanine:D-glutamate ligase(ADP-forming) (rxn02008): ATP + D-glutamate + UDP-N-acetyl-alpha-D-muramoyl-L-alanine => ADP + UDP-N-acetyl-alpha-D-muramoyl-L-alanyl-D-glutamate + H(+) + phosphate [cytoplasm]. Genes: peg.1252
- 1-(5-Phosphoribosyl)-5-amino-4-carboxyimidazole:L-aspartate ligase (ADP-forming) (rxn03147): L-aspartate + ATP + 5-amino-1-(5-phospho-D-ribosyl)imidazole-4-carboxylate => (2S)-2-[5-amino-1-(5-phospho-beta-D-ribosyl)imidazole-4-carboxamido]succinate + ADP + 2 H(+) + phosphate [cytoplasm]. Genes: peg.1045
- IMP:L-aspartate ligase (GDP-forming) (rxn00838): IMP + GTP + L-aspartate + 2 H(+) => GDP + N6-(1,2-Dicarboxyethyl)-AMP + phosphate [cytoplasm]. Genes: peg.504
- hydrogen-carbonate:L-glutamine amido-ligase (ADP-forming, carbamate-phosphorylating) (rxn00414): hydrogencarbonate + 2 ATP + L-glutamine + H2O => 2 ADP + carbamoyl phosphate + 2 H(+) + L-glutamate + phosphate [cytoplasm]. Genes: peg.66 and peg.67

Group: Ligases: forming carbon-nitrogen bonds (EC 6.3)
